MFAP5 effect on permeability and motility of endothelial cells via cytoskeleton rearrangement
Bos taurus pathway, WikiPathways WP4560
This pathway was inferred from Homo sapiens pathway WP4560.gpml (WP4560_r140099) with a 97.0% conversion rate.
Classified as: cancer pathway; endothelial cell; neoplastic cell; fibroblast; ovarian cancer

Proposed signaling pathways by which MFAP5 induces LPP expression and increases the permeability and motility of endothelial cells via cytoskeleton rearrangement.
The activation of the MFAP5-mediated signaling cascade in endothelial cells up-regulates LPP expression and subsequently promotes the motility of endothelial cells and the permeability of the endothelial cell monolayer. 

Adapted from supplemental figure 11 from Leung et al.

Interactions:
- Ca²⁺ [ER] leads to Ca²⁺ [endothelial cell] (catalysed by ITPR1 [ER])
- TJP1:LPP:ACTN1 complex leads to VCL:LPP:ACTN1 complex
- CREB1 [endothelial cell] leads to CREB1 {P} [endothelial cell] (catalysed by (MAPK1 {P}, MAPK3 {P}))
- CREB1 {P} [endothelial cell] leads to CREB1 {P} [nucleus]
- CREB1 {P} [nucleus] -> JUN {P} [nucleus] (transcription/translation)
- JUN {P} [nucleus] -> LPP [nucleus] (transcription/translation)
- LPP [nucleus] leads to LPP [endothelial cell]
- Ca²⁺ [endothelial cell] leads to MYLK {P} [endothelial cell]
- MYLK {P} [endothelial cell] leads to MYL2 {P} [endothelial cell]
- (MAPK1, MAPK3) leads to (MAPK1 {P}, MAPK3 {P}) (catalysed by PLCG1 {P} [endothelial cell])
- (MAPK1 {P}, MAPK3 {P}) leads to MYLK {P} [endothelial cell]
- PLCG1 [endothelial cell] leads to PLCG1 {P} [endothelial cell] (catalysed by PRKCQ {P} [endothelial cell])
- PTK2 [endothelial cell] leads to PTK2 {P} [endothelial cell] (catalysed by ITGAV:ITGB3 complex)
- PRKCQ [endothelial cell] leads to PRKCQ {P} [endothelial cell] (catalysed by PTK2 {P} [endothelial cell])
- Ca²⁺ leads to Ca²⁺ [endothelial cell] (catalysed by Calcium channel)
- MFAP5 binds ITGAV:ITGB3 complex

Also drawn, without a connecting line: PXN [endothelial cell]

Genes and proteins (18): ITPR1, TJP1, ITGAV, MYL2, PTK2, MAPK1, JUN, MYLK, MFAP5, VCL, ITGB3, LPP, ACTN1, CREB1, MAPK3, PXN, PLCG1, PRKCQ

Metabolites: Ca²⁺ (CHEBI:29108)

Diagram labels: Nucleus; Endothelial cell; Cancer-associated fibroblast; Ovarian cancer cell
References:
- Leung CS et al. (2018) Cancer-associated fibroblasts regulate endothelial adhesion protein LPP to promote ovarian cancer chemoresistance. J Clin Invest. PMID 29251630